Spermidine biosynthesis in Natronincola peptidivorans

Class: Amine and polyamine biosynthesis. Proteins placed by automatic annotation (unreviewed entries).

Sub-pathway: spermidine from putrescine
Step 1 of 1: spermidine synthase (EC 2.5.1.16). Genes: speE (SAMN05660297_01885, A0A1I0D6A3)
  S-adenosyl 3-(methylsulfanyl)propylamine + putrescine = S-methyl-5'-thioadenosine + spermidine + H(+) [RHEA:12721]
